Organism: Spirodela polyrhiza
Source: MapMan bin assignment (MapMan store resource 545)

Genes assigned to this bin (1):
- spipo17g0040900

MapMan bin: Protein modification > glycosylation > N-linked glycosylation > dolichol-phosphate biosynthesis > dolichol kinase (DOK)
Identifier: 18.1.1.1.4
Parent bin: Protein modification > glycosylation > N-linked glycosylation > dolichol-phosphate biosynthesis
